# Monobactam biosynthesis - Sulfurisphaera tokodaii
KEGG pathway sto00261
Organism: Sulfurisphaera tokodaii (Prokaryotes > Archaea > Thermoproteota > Sulfurisphaera)
Projected from a reference pathway through KEGG orthologs, so not all of it need apply to this organism.
Class: Metabolism > Biosynthesis of other secondary metabolites

Monobactams are beta-lactam antibiotics containing a monocyclic beta-lactam nucleus, which is structurally different from penicillin and cephalosporin core structures with another fused ring. This diagram shows biosynthesis of nocardicin A, a naturally occurring monobactam, via the pentapeptide formed by condensation of L-4-hydroxyphenylglycine (L-pHPG), L-arginine and L-serine. Other naturally occurring monobactams are also shown but the biosynthetic pathway is not yet fully characterized. Sulfazecin and other 3-aminomonobactamic acid derivatives are derived from serine or threonine, and tabtoxinine-beta-lactam is a phytotoxin. Aztreonam, a synthetic monobactam originally isolated as SQ 26,180 from Chromobacterium violaceum, is the first clinically used monobactam.

## Reactions
L-Aspartate => 4-Phospho-L-aspartate. ATP + L-Aspartate <=> ADP + 4-Phospho-L-aspartate (R00480, EC 2.7.2.4). Catalysed by aspartate kinase: lysC (STK_12410).
Sulfate => Adenylyl sulfate. ATP + Sulfate <=> Diphosphate + Adenylyl sulfate (R00529, EC 2.7.7.4). Catalysed by sulfate adenylyltransferase: sat (STK_25680).
Pyruvate + L-Aspartate 4-semialdehyde => (2S,4S)-4-Hydroxy-2,3,4,5-tetrahydrodipicolinate. L-Aspartate 4-semialdehyde + Pyruvate <=> (2S,4S)-4-Hydroxy-2,3,4,5-tetrahydrodipicolinate + H2O (R10147, EC 4.3.3.7). Catalysed by 4-hydroxy-tetrahydrodipicolinate synthase: dapA (STK_22350).

## Other genes on the map
asd (STK_12420): aspartate-semialdehyde dehydrogenase [K00133; EC 1.2.1.11]
